Regulation of IFNG signaling

Organism: Drosophila melanogaster
Source: Reactome R-DME-877312; GO: regulation of type II interferon-mediated signaling pathway (GO:0060334)

Inferred computationally, by protein orthology, from the curated human pathway; names of forms and residue numbers follow that pathway's proteins.

Part of: Interferon gamma signaling

Evidence (PubMed): 10526574, 12645661, 18031232

Steps:

Reaction 1: Dephosphorylation of p-STAT1 dimer by nuclear isoform of TCPTP
Inputs: H2O + p-STAT1 homodimer
Outputs: 2 Stat92E(1-750) + 4 Pi
Compartment: nucleoplasm
Catalysed by: PTPN2-1 (Ptp61F), protein tyrosine phosphatase activity (EC 3.1.3.48)
Where:
  p-STAT1 homodimer = complex of 2 phospho-Stat92E(1-750) {O4'-phospho-L-tyrosine at 701, O-phospho-L-serine at 727}
Evidence (PubMed): 12138178, 11909529
Follows, from another pathway: Translocation of STAT1 dimer to nucleus (in Interferon gamma signaling)

Participating genes (2): Ptp61F, Stat92E